One subsystem of EMBL GEMs Microbulbifer donghaiensis CGMCC 1 7063, a genome-scale metabolic model of Microbulbifer donghaiensis CGMCC 1 7063: 17 reactions and 12 genes.
The model file names no subsystems; reactions are grouped by the subsystem or pathway that their identifiers have in BiGG, VMH, KEGG or MetaCyc, so a group may be only a fragment of its pathway.

reaction | equation | compartment | EC | gene rule | PMID
Homoserine O trans acetylase | Acetyl-CoA + L-Homoserine ⇌ CoA + O Acetyl L homoserine | cytosol | 2.3.1.31 | WP_073273229.1 or (WP_073276087.1 and WP_084536036.1) | -
O acetylhomoserine  thiol  lyase | Hydrogen sulfide + O Acetyl L homoserine → Acetate + H+ + L-Homocysteine | cytosol | 2.5.1.49 | WP_073273229.1 | -
Adenosylhomocysteinase | S-Adenosyl-L-homocysteine + H2O ⇌ Adenosine + L-Homocysteine | cytosol | 3.3.1.1 | WP_073276612.1 | -
Methionine synthase | 5-Methyltetrahydrofolate + L-Homocysteine → H+ + L-Methionine + 5,6,7,8-Tetrahydrofolate | cytosol | 2.1.1.13 | WP_073270971.1 | -
Methionine adenosyltransferase | ATP + H2O + L-Methionine → S-Adenosyl-L-methionine + Phosphate + Diphosphate | cytosol | 2.5.1.6 | WP_073276395.1 | -
Cytosine 5 methyltransferase | S-Adenosyl-L-methionine + Cytosine ⇌ S-Adenosyl-L-homocysteine + H+ + 5-Methylcytosine | cytosol | 2.1.1.37 | - | -
Methionine g lyase | H2O + L-Methionine → 2-Oxobutanoate + Ammonium + Methanethiol | cytosol | 4.4.1.11 | WP_073271250.1 | -
Methionine oxidation (spontaneous) | Hydrogen peroxide + L-Methionine → H2O + L-Methionine Sulfoxide | cytosol | - | none (spontaneous) | -
L-methionine-S-oxide reductase | L-Methionine Sulfoxide + Reduced thioredoxin → H2O + L-Methionine + Oxidized thioredoxin | cytosol | 1.8.4.14 | (WP_073270938.1 and WP_073271012.1) or (WP_073271012.1 and WP_073276079.1) | -
Methionine oxidation 2 (spontaneous) | Hydrogen peroxide + L-Methionine → H2O + L-methionine-R-sulfoxide | cytosol | - | none (spontaneous) | -
L-methionine-R-sulfoxide reductase | L-methionine-R-sulfoxide + Reduced thioredoxin → H2O + L-Methionine + Oxidized thioredoxin | cytosol | 1.8.4.14 | WP_073277456.1 or (WP_073270938.1 and WP_084535833.1) or (WP_073276079.1 and WP_084535833.1) | -
METS | 5-Methyltetrahydrofolate + L-Homocysteine → L-Methionine + 5,6,7,8-Tetrahydrofolate | cytosol | 2.1.1.13 | WP_073270971.1 | -
Homoserine O-succinyltransferase | L-Homoserine + Succinyl-CoA → CoA + O-Succinyl-L-homoserine | cytosol | 2.3.1.46 | - | -
O-succinylhomoserine lyase (L-cysteine) | L-Cysteine + O-Succinyl-L-homoserine → L-Cystathionine + H+ + Succinate | cytosol | 2.5.1.48 | WP_073273229.1 | -
Cystathionine g lyase | L-Cystathionine + H2O → 2-Oxobutanoate + L-Cysteine + Ammonium | cytosol | 4.4.1.1 | WP_073273229.1 | -
O-succinylhomoserine lyase (H2S) | Hydrogen sulfide + O-Succinyl-L-homoserine → H+ + L-Homocysteine + Succinate | cytosol | 2.5.1.48 | WP_073273229.1 | -
O succinylhomoserine lyase  elimination   reversible | H2O + O-Succinyl-L-homoserine → 2-Oxobutanoate + H+ + Ammonium + Succinate | cytosol | 4.2.99.9 | WP_073273229.1 | -

Subsystem: Methionine Metabolism